Organism: Companilactobacillus nodensis DSM 19682 = JCM 14932 = NBRC 107160. Proteins placed by automatic annotation (unreviewed entries).

Sub-pathway: L-histidine from 5-phospho-alpha-D-ribose 1-diphosphate
Step 1 of 9: ATP phosphoribosyltransferase (EC 2.4.2.17). Genes: hisG (FD03_GL001631, A0A0R1KFP5)
  1-(5-phospho-beta-D-ribosyl)-ATP + diphosphate = 5-phospho-alpha-D-ribose 1-diphosphate + ATP [RHEA:18473]
Step 2 of 9: phosphoribosyl-ATP diphosphatase (EC 3.6.1.31). Genes: hisE (FD03_GL001638, A0A0R1K7L8)
  1-(5-phospho-beta-D-ribosyl)-ATP + H2O = 1-(5-phospho-beta-D-ribosyl)-5'-AMP + diphosphate + H(+) [RHEA:22828]
Step 3 of 9: phosphoribosyl-AMP cyclohydrolase (EC 3.5.4.19); phosphoribosyl-ATP diphosphatase (EC 3.6.1.31). Genes: hisI (FD03_GL001637, A0A0R1KJP8)
  1-(5-phospho-beta-D-ribosyl)-5'-AMP + H2O = 1-(5-phospho-beta-D-ribosyl)-5-[(5-phospho-beta-D-ribosylamino)methylideneamino]imidazole-4-carboxamide [RHEA:20049]
  1-(5-phospho-beta-D-ribosyl)-ATP + H2O = 1-(5-phospho-beta-D-ribosyl)-5'-AMP + diphosphate + H(+) [RHEA:22828]
Step 4 of 9: 1-(5-phosphoribosyl)-5-[(5-phosphoribosylamino)methylideneamino]imidazole-4-carboxamide isomerase (EC 5.3.1.16). Genes: hisA (FD03_GL001635, A0A0R1K6R9)
  1-(5-phospho-beta-D-ribosyl)-5-[(5-phospho-beta-D-ribosylamino)methylideneamino]imidazole-4-carboxamide = 5-[(5-phospho-1-deoxy-D-ribulos-1-ylimino)methylamino]-1-(5-phospho-beta-D-ribosyl)imidazole-4-carboxamide [RHEA:15469]
Step 5 of 9: imidazole glycerol-phosphate synthase (EC 4.3.2.10). Genes: hisF (FD03_GL001636, A0A0R1K6M5)
  5-[(5-phospho-1-deoxy-D-ribulos-1-ylimino)methylamino]-1-(5-phospho-beta-D-ribosyl)imidazole-4-carboxamide + L-glutamine = D-erythro-1-(imidazol-4-yl)glycerol 3-phosphate + 5-amino-1-(5-phospho-beta-D-ribosyl)imidazole-4-carboxamide + L-glutamate + H(+) [RHEA:24793]
Step 5 of 9: imidazole glycerol-phosphate synthase (EC 4.3.2.10); glutaminase (EC 3.5.1.2). Genes: hisH (FD03_GL001634, A0A0R1KES4)
  5-[(5-phospho-1-deoxy-D-ribulos-1-ylimino)methylamino]-1-(5-phospho-beta-D-ribosyl)imidazole-4-carboxamide + L-glutamine = D-erythro-1-(imidazol-4-yl)glycerol 3-phosphate + 5-amino-1-(5-phospho-beta-D-ribosyl)imidazole-4-carboxamide + L-glutamate + H(+) [RHEA:24793]
  L-glutamine + H2O = L-glutamate + NH4(+) [RHEA:15889]
Step 6 of 9: imidazoleglycerol-phosphate dehydratase (EC 4.2.1.19). Genes: hisB (FD03_GL001633, A0A0R1KCP5)
  D-erythro-1-(imidazol-4-yl)glycerol 3-phosphate = 3-(imidazol-4-yl)-2-oxopropyl phosphate + H2O [RHEA:11040]
Step 7 of 9: histidinol-phosphate transaminase (EC 2.6.1.9). Genes: hisC (FD03_GL001639, A0A0R1KEI2)
  L-histidinol phosphate + 2-oxoglutarate = 3-(imidazol-4-yl)-2-oxopropyl phosphate + L-glutamate [RHEA:23744]
Step 8 of 9: histidinol-phosphatase (EC 3.1.3.15). Genes: FD03_GL001629 (A0A0R1K6J1)
  L-histidinol phosphate + H2O = L-histidinol + phosphate [RHEA:14465]
Step 9 of 9: histidinol dehydrogenase (EC 1.1.1.23). Genes: hisD (FD03_GL001632, A0A0R1KH12)
  L-histidinol + 2 NAD(+) + H2O = L-histidine + 2 NADH + 3 H(+) [RHEA:20641]

Not placed at a step:
Other members. Genes: hisZ (FD03_GL001630, A0A0R1K726)

Pathway: L-histidine biosynthesis (amino-acid biosynthesis) in Companilactobacillus nodensis DSM 19682 = JCM 14932 = NBRC 107160.
